# Secondary metabolism > terpenoids > methylerythritol phosphate (MEP) pathway > 4-diphosphocytidyl-2-C-methyl-D-erythritol synthase

Organism: Zea mays
Source: MapMan bin assignment (MapMan store resource 537)

Genes assigned to this bin (2):
- LOC100272499 (uncharacterized LOC100272499)
- LOC103636414 (2-C-methyl-D-erythritol 4-phosphate cytidylyltransferase, chloroplastic)

Identifier: 9.1.2.4
Parent bin: Secondary metabolism > terpenoids > methylerythritol phosphate (MEP) pathway
